Organism: Marichromatium purpuratum 984. Proteins placed by automatic annotation (unreviewed entries).

Other members. Genes: MARPU_00090 (W0DZZ0)

Pathway: UDP-alpha-D-xylose biosynthesis (nucleotide-sugar biosynthesis) in Marichromatium purpuratum 984.
